Organism: Horornis vulcanius. Proteins placed by automatic annotation (unreviewed entries).

Sub-pathway: acetoacetate from (S)-3-hydroxy-3-methylglutaryl-CoA
Step 1 of 1: hydroxymethylglutaryl-CoA lyase (EC 4.1.3.4). Genes: Hmgcl (HORVUL_R08538, A0A7L3MLW9)
  (3S)-3-hydroxy-3-methylglutaryl-CoA = acetoacetate + acetyl-CoA [RHEA:24404]

Pathway: (S)-3-hydroxy-3-methylglutaryl-CoA degradation (metabolic intermediate metabolism) in Horornis vulcanius.
